One subsystem of AGORA2 Robinsoniella peoriensis WT, a genome-scale metabolic model of Robinsoniella peoriensis WT, version 2.01: 7 reactions and 37 genes.

1. Galactitol-1-phosphate dehydrogenase, EC 1.1.1.251
   Galactitol 1-phosphate + Nicotinamide adenine dinucleotide <=> proton + Nicotinamide adenine dinucleotide - reduced + D-Tagatose 6-phosphate  (cytosol)
   Genes: QR40_RS02295 or QR40_RS00955
   MetaNetX MNXR2713

2. b-galactosidase, EC 3.2.1.23
   Water + Lactose => D-Galactose + D-glucose  (cytosol)
   Genes: QR40_RS27740 or QR40_RS20335 or QR40_RS30500 or QR40_RS24830 or QR40_RS05425 or QR40_RS09565 or QR40_RS25415 or QR40_RS17540 or QR40_RS24220 or QR40_RS03900 or QR40_RS13450 or QR40_RS13805 or QR40_RS06600 or QR40_RS17090 or QR40_RS17040 or QR40_RS24805 or QR40_RS24375 or QR40_RS08300 or QR40_RS13850 or QR40_RS02875 or QR40_RS28920 or QR40_RS02230 or QR40_RS05875 or QR40_RS25035 or QR40_RS29940 or QR40_RS19340 or QR40_RS08315 or QR40_RS21655 or QR40_RS25355 or QR40_RS14585 or QR40_RS17980
   MetaNetX MNXR93705

3. Galactokinase, EC 2.7.1.6
   ATP + D-Galactose => ADP + D-galactopyranose 1-phosphate + proton  (cytosol)
   Genes: QR40_RS02725
   MetaNetX MNXR32659

4. Galactose-1-Phosphate Uridylyltransferase, EC 2.7.7.10, 2.7.7.64
   D-galactopyranose 1-phosphate + proton + UTP <=> Diphosphate + UDP-D-galactose(2-)  (cytosol)
   Genes: QR40_RS09595
   Rhea 14212; KEGG R00502; MetaNetX MNXR100014

5. UDPglucose 4-Epimerase, EC 5.1.3.2
   UDPglucose <=> UDP-D-galactose(2-)  (cytosol)
   Genes: QR40_RS02025
   KEGG R00291; MetaNetX MNXR105057

6. UDPglucose-Hexose-1-Phosphate Uridylyltransferase, EC 2.7.7.12
   D-galactopyranose 1-phosphate + UDPglucose <=> D-Glucose 1-phosphate + UDP-D-galactose(2-)  (cytosol)
   KEGG R00955; MetaNetX MNXR105090

7. Tagatose-bisphosphate aldolase, EC 4.1.2.40
   D-Tagatose 1,6-biphosphate <=> Dihydroxyacetone phosphate + Glyceraldehyde 3-phosphate  (cytosol)
   Genes: QR40_RS02300
   MetaNetX MNXR51075

Genes: QR40_RS02725, QR40_RS09595, QR40_RS02295, QR40_RS00955, QR40_RS27740, QR40_RS20335, QR40_RS30500, QR40_RS24830, QR40_RS05425, QR40_RS09565, QR40_RS25415, QR40_RS17540, QR40_RS24220, QR40_RS03900, QR40_RS13450, QR40_RS13805, QR40_RS06600, QR40_RS17090, QR40_RS17040, QR40_RS24805, QR40_RS24375, QR40_RS08300, QR40_RS13850, QR40_RS02875, QR40_RS28920, QR40_RS02230, QR40_RS05875, QR40_RS25035, QR40_RS29940, QR40_RS19340, QR40_RS08315, QR40_RS21655, QR40_RS25355, QR40_RS14585, QR40_RS17980, QR40_RS02300, QR40_RS02025

Subsystem: Galactose metabolism